L-alanine degradation via dehydrogenase pathway in Actinokineospora terrae

Class: Amino-acid degradation. Proteins placed by automatic annotation (unreviewed entries).

Sub-pathway: NH(3) and pyruvate from L-alanine
Step 1 of 1: alanine dehydrogenase (EC 1.4.1.1). Genes: SAMN04487818_105518 (A0A1H9SKU5)
  L-alanine + NAD(+) + H2O = pyruvate + NH4(+) + NADH + H(+) [RHEA:18405]
